Chromatin organisation > post-translational histone modification > histone lysine methylation > class-I histone methyltransferase activities > PRC2 histone methylation complex
Sorghum bicolor, MapMan bin assignment (PLAZA 5.0)

Identifier: 12.3.3.2.1
Parent bin: Chromatin organisation > post-translational histone modification > histone lysine methylation > class-I histone methyltransferase activities
Child terms with annotated genes: Chromatin organisation > post-translational histone modification > histone lysine methylation > class-I histone methyltransferase activities > PRC2 histone methylation complex > VRN/FIS/EMF core subcomplexes (8); Chromatin organisation > post-translational histone modification > histone lysine methylation > class-I histone methyltransferase activities > PRC2 histone methylation complex > associated protein factors (15)

Chromatin organisation > post-translational histone modification > histone lysine methylation > class-I histone methyltransferase activities > PRC2 histone methylation complex > VRN/FIS/EMF core subcomplexes (8):
LOC110432499 LOC8062219 LOC8066000 LOC8067799 LOC8067800 LOC8070885 LOC8083989 LOC8086238

Chromatin organisation > post-translational histone modification > histone lysine methylation > class-I histone methyltransferase activities > PRC2 histone methylation complex > associated protein factors (15):
LOC110435232, LOC8082166, LOC8056578, LOC8057250, LOC8065333, Sobic.005G003001, LOC8073876, LOC8085158, LOC8075961, LOC8074646, LOC8075013, LOC8081658, LOC8064630, LOC8056158, LOC110433873
